One subsystem of EMBL GEMs Altererythrobacter marensis KCTC 22370, a genome-scale metabolic model of Altererythrobacter marensis KCTC 22370: 13 reactions and 15 genes.
The model file names no subsystems; reactions are grouped by the subsystem or pathway that their identifiers have in BiGG, VMH, KEGG or MetaCyc, so a group may be only a fragment of its pathway.

reaction | equation | compartment | EC | gene rule | PMID
Aspartate kinase | L-Aspartate + ATP ⇌ 4-Phospho-L-aspartate + ADP | cytosol | 2.7.2.4 | WP_047806918.1 | -
Aspartate-semialdehyde dehydrogenase | L-Aspartate 4-semialdehyde + NADP+ + Phosphate ⇌ 4-Phospho-L-aspartate + H+ + NADPH | cytosol | 1.2.1.11 | WP_047805851.1 | -
L-allo-threonine dehydrogenase | L-Allo-threonine + NADP+ ⇌ L-2-Amino-3-oxobutanoate + H+ + NADPH | cytosol | 1.1.1.381 | WP_047806898.1 or WP_047807024.1 | -
Homoserine dehydrogenase (NADPH) | L-Homoserine + NADP+ ⇌ L-Aspartate 4-semialdehyde + H+ + NADPH | cytosol | 1.1.1.3 | WP_047807910.1 | -
Dihydrodipicolinate synthase | L-Aspartate 4-semialdehyde + Pyruvate → 2,3-Dihydrodipicolinate + H+ + 2 H2O | cytosol | - | WP_047807750.1 | -
Dihydrodipicolinate reductase (NADPH) | 2,3-Dihydrodipicolinate + H+ + NADPH → NADP+ + 2,3,4,5-Tetrahydrodipicolinate | cytosol | 1.3.1.26 | WP_047805345.1 | -
Tetrahydrodipicolinate succinylase | H2O + Succinyl-CoA + 2,3,4,5-Tetrahydrodipicolinate → CoA + N-Succinyl-2-L-amino-6-oxoheptanedioate | cytosol | 2.3.1.117 | WP_047805490.1 | -
Succinyldiaminopimelate transaminase | 2-Oxoglutarate + N-Succinyl-LL-2,6-diaminoheptanedioate ⇌ L-Glutamate + N-Succinyl-2-L-amino-6-oxoheptanedioate | cytosol | 2.6.1.17 | WP_047807907.1 | -
Homoserine kinase | ATP + L-Homoserine → ADP + H+ + O-Phospho-L-homoserine | cytosol | 2.7.1.39 | WP_047805640.1 | -
Threonine synthase | H2O + O-Phospho-L-homoserine → Phosphate + L-Threonine | cytosol | 4.2.3.1 | WP_047806452.1 | -
Succinyl-diaminopimelate desuccinylase | H2O + N-Succinyl-LL-2,6-diaminoheptanedioate → LL-2,6-Diaminoheptanedioate + Succinate | cytosol | 3.5.1.18 | WP_047805346.1 | -
Diaminopimelate epimerase | LL-2,6-Diaminoheptanedioate ⇌ Meso-2,6-Diaminoheptanedioate | cytosol | 5.1.1.7 | WP_047805944.1 | -
Diaminopimelate decarboxylase | Meso-2,6-Diaminoheptanedioate + H+ → CO2 + L-Lysine | cytosol | 4.1.1.20 | WP_047806342.1 or WP_047806424.1 | -

Genes: WP_047805851.1, WP_047806918.1, WP_047806898.1, WP_047807024.1, WP_047806342.1, WP_047806424.1, WP_047805944.1, WP_047805345.1, WP_047807750.1, WP_047807910.1, WP_047805640.1, WP_047805346.1, WP_047807907.1, WP_047805490.1, WP_047806452.1

Subsystem: Threonine and Lysine Metabolism